Acylcarnitine 5-Methylundecanoylcarnitine (SMP0123601, PW125057)

Organism: Homo sapiens
Category: Metabolite Pathway / Metabolic

Summary:
5-Methylundecanoylcarnitine is an acylcarnitine. The general role of acylcarnitines is to transport acyl-groups, organic acids and fatty acids, from the cytoplasm into the mitochondria so that they can be broken down to produce energy. As part of this process, 5-methylundecanoic acid is first transported into the cell via the long-chain fatty acid transport protein 1 (FATP1). Once inside the cell it undergoes a reaction to form an acyl-CoA derivative called 5-methylundecanoyl-CoA. This reaction is facilitated by the long-chain fatty-acid CoA ligase 1 protein, which adds a CoA moiety to appropriate acyl groups. Many acyl-CoA groups will then further react with other zwitterionic compounds such as carnitine (to form acylcarnitines) and amino acids (to form acyl amides). The carnitine needed to form acylcarnitines inside the cell is transported into the cell by the organic cation/carnitine transporter 2. In forming an acylcarnitine derivative, 5-methylundecanoyl-CoA reacts with L-carnitine to form 5-methylundecanoylcarnitine. This reaction is catalyzed by carnitine O-palmitoyltransferase. This enzyme resides in the mitochondrial outer membrane. While this reaction takes place, the 5-methylundecanoylcarnitine is moved into the mitochondrial intermembrane space. Following the reaction, the newly synthesized acylcarnitine is transported into the mitochondrial matrix by a mitochondrial carnitine/acylcarnitine carrier protein found in the mitochondrial inner membrane. Once in the matrix, 5-methylundecanoylcarnitine can react with the carnitine O-palmitoyltransferase 2 enzyme found in the mitochondrial inner membrane to once again form 5-methylundecanoyl-CoA and L-carnitine. 5-Methylundecanoyl-CoA then enters into the mitochondrial beta-oxidation pathway to form aceytl-CoA. Acetyl-CoA can go on to enter the TCA cycle, or it can react with L-carnitine to form L-acetylcarnitine in a reaction catalyzed by Carnitine O-acetyltransferase. This reaction can occur in both directions, and L-acetylcarnitine and CoA can react to form acetyl-CoA and L-carnitine in certain circumstances. Finally, acetyl-CoA in the cytosol can be catalyzed by acetyl-CoA carboxylase 1 to form malonyl-CoA, which inhibits the action of carnitine O-palmitoyltransferase 1, thereby preventing 5-methylundecanoylcarnitine from forming and thereby preventing it from being transported into the mitochondria.

Reactions among these elements:
1. Malonyl-CoA => Acetyl-CoA + Carbon dioxide; catalysed by Malonyl-CoA decarboxylase, mitochondrial (MLYCD)
2. Acetyl-CoA + L-Carnitine <=> L-Acetylcarnitine + Coenzyme A; catalysed by Carnitine O-acetyltransferase (CRAT)
3. L-Acetylcarnitine + L-Carnitine => Acetyl-CoA + Coenzyme A; catalysed by Carnitine O-acetyltransferase (CRAT)
4. Acetyl-CoA => Malonyl-CoA; catalysed by Acetyl-CoA carboxylase 1 (ACACA)

Proteins:
Carnitine O-palmitoyltransferase 1, liver isoform (CPT1A, P50416); Long-chain fatty acid transport protein 1 (SLC27A1, Q6PCB7); Mitochondrial carnitine/acylcarnitine carrier protein (SLC25A20, O43772); Long-chain-fatty-acid--CoA ligase 1 (ACSL1, P33121); Acetyl-CoA carboxylase 1 (ACACA, Q13085); Malonyl-CoA decarboxylase, mitochondrial (MLYCD, O95822); Carnitine O-palmitoyltransferase 2, mitochondrial (CPT2, P23786); Carnitine O-acetyltransferase (CRAT, P43155); Transporter

Genes in the diagram:
SLC22A5

Compounds and other labels in the diagram:
Acetyl-CoA; Adenosine monophosphate; Adenosine triphosphate; Biotin; Carbon dioxide; Coenzyme A; Fatty Acids; L-Acetylcarnitine; L-Carnitine; Magnesium; Malonyl-CoA; Manganese; Pyrophosphate

References:
PMID 1607358, PMID 8584017, PMID 14702039, PMID 12189492, PMID 7892212